Organism: Homo sapiens

Components:
MTFR2 (Mitochondrial fission regulator 2, UniProt Q6P444)
SHD (SH2 domain-containing adapter protein D, UniProt Q96IW2)
TMOD4 (Tropomodulin-4, UniProt Q9NZQ9)

hu.MAP: huMAP3_06509.1
Evidence: machine learning method evidence used in automatic assertion (ECO:0008004)

Complex: Predicted complex MTFR2-SHD-TMOD4
Complex Portal accession: CPX-23669